Type X secretion system in Syntrophobotulus glycolicus DSM 8271

Genome GCF_000190635.1 (Clostridia); 1 of 6 orthologous groups present.

- ChiX, Type X secretion system peptidoglycan hydrolase component ChiX (COG6078): SGLY_RS07500 (WP_013624672.1, 508 aa)
Not found in this genome: ChiW (COG6077), ChiY (COG6079), ChiZ (COG6080), LydA (COG6081), ZliS (COG3926)
